Biosynthesis of unsaturated fatty acids - Citrobacter youngae
KEGG pathway cyo01040
Organism: Citrobacter youngae (Prokaryotes > Bacteria > Enterobacteria > Citrobacter)
Projected from a reference pathway through KEGG orthologs, so not all of it need apply to this organism.
Class: Metabolism > Lipid metabolism

Reactions:
Palmitoyl-CoA => Hexadecanoic acid. Palmitoyl-CoA + H2O <=> CoA + Hexadecanoic acid (R01274, EC 3.1.2.2, 3.1.2.20, 3.1.2.-). Catalysed by acyl-CoA thioesterase I: CD187_17740; acyl-CoA thioesterase II: CD187_18035; acyl-CoA thioesterase: CD187_10820.
